Biotin metabolism - Humisphaera borealis
KEGG pathway hbs00780
Organism: Humisphaera borealis (Prokaryotes > Bacteria > Planctomycetota > Humisphaera)
Derived from the reference map by orthology, which does not show that the pathway is active here.
Class: Metabolism > Metabolism of cofactors and vitamins

Biotin (vitamin H or vitamin B7) is the essential cofactor of biotin-dependent carboxylases, such as pyruvate carboxylase and acetyl-CoA carboxylase. Mammals cannot synthesize biotin, while in bacteria, fungi, and plants it is synthesized from pimelate thioester through different pathways. In E. coli and many organisms, pimelate thioester is derived from malonyl-ACP. The pathway starts with the methylation to malonyl-ACP methyl ester, followed by the fatty acid chain elongation cycle to form pimeloyl-ACP methyl ester, which is then demethylated to form pimeloyl-ACP. Pimeloyl-ACP is converted to biotin through the final four steps in the biotin bicyclic ring assembly, which are conserved among biotin-producing organisms. In B. subtilis, biotin is derived from pimeloyl-ACP formed by oxidative cleavage of long-chain acyl-ACPs. Some bacteria synthesize biotin from pimeloyl-CoA derived from pimelate. Biotin is covalently attached to biotin-dependent carboxylase by biotin protein ligase, also known as holocarboxylase synthase in mammals, to form an active holocarboxylase. After degradation of the biotinylated carboxylase into biocytin, it is further degraded by biotinidase to release free biotin, which is recycled in holocarboxylase synthesis. Biotin is catabolized by beta-oxidation of the valeric acid side chain or oxidation of sulfur in the heterocyclic ring.

Biotin biosynthesis, pimeloyl-ACP/CoA => biotin (module M00123, complete in this genome)
1. Pimeloyl-[acyl-carrier protein] => 8-Amino-7-oxononanoate. Pimeloyl-[acyl-carrier protein] + L-Alanine <=> 8-Amino-7-oxononanoate + Acyl-carrier protein + CO2 (R10124, EC 2.3.1.47). Catalysed by 8-amino-7-oxononanoate synthase: IPV69_02255, IPV69_24445.
2. New starting compound: Pimeloyl-CoA => 8-Amino-7-oxononanoate. Pimeloyl-CoA + L-Alanine <=> 8-Amino-7-oxononanoate + CoA + CO2 (R03210, EC 2.3.1.47). Catalysed by 8-amino-7-oxononanoate synthase: IPV69_02255, IPV69_24445.
3. 8-Amino-7-oxononanoate => 7,8-Diaminononanoate. S-Adenosyl-L-methionine + 8-Amino-7-oxononanoate <=> S-Adenosyl-4-methylthio-2-oxobutanoate + 7,8-Diaminononanoate (R03231, EC 2.6.1.62). Catalysed by adenosylmethionine---8-amino-7-oxononanoate aminotransferase: bioA (IPV69_00350).
4. 7,8-Diaminononanoate => Dethiobiotin. ATP + 7,8-Diaminononanoate + CO2 <=> ADP + Orthophosphate + Dethiobiotin (R03182, EC 6.3.3.3). Catalysed by dethiobiotin synthetase: bioD (IPV69_08240).
5. Dethiobiotin => Biotin. Dethiobiotin + Sulfur donor + 2 S-Adenosyl-L-methionine + 2 e- + 2 H+ <=> Biotin + 2 L-Methionine + 2 5'-Deoxyadenosine (R01078, EC 2.8.1.6). Catalysed by biotin synthase: bioB (IPV69_02760).

Pimeloyl-ACP biosynthesis, BioC-BioH pathway, malonyl-ACP => pimeloyl-ACP (module M00572, partly present)
1. Malonyl-[acyl-carrier protein] => Malonyl-[acp] methyl ester. Reaction R09543. No gene is listed for this step.
2. Malonyl-[acp] methyl ester => 3-Ketoglutaryl-[acp] methyl ester. Malonyl-[acp] methyl ester + Malonyl-[acyl-carrier protein] <=> 3-Ketoglutaryl-[acp] methyl ester + CO2 + Acyl-carrier protein (R10115, EC 2.3.1.179). Catalysed by 3-oxoacyl-[acyl-carrier-protein] synthase II: IPV69_02755, IPV69_06410, IPV69_10835, fabF (IPV69_19135), IPV69_22160, IPV69_22165.
3. 3-Ketoglutaryl-[acp] methyl ester => 3-Hydroxyglutaryl-[acp] methyl ester. 3-Ketoglutaryl-[acp] methyl ester + NADPH + H+ <=> 3-Hydroxyglutaryl-[acp] methyl ester + NADP+ (R10116, EC 1.1.1.100). Catalysed by 3-oxoacyl-[acyl-carrier protein] reductase: IPV69_07665, IPV69_12635, IPV69_13090, IPV69_14375, fabG (IPV69_19125).
4. 3-Hydroxyglutaryl-[acp] methyl ester => Enoylglutaryl-[acp] methyl ester. 3-Hydroxyglutaryl-[acp] methyl ester <=> Enoylglutaryl-[acp] methyl ester + H2O (R10117, EC 4.2.1.59). Catalysed by 3-hydroxyacyl-[acyl-carrier-protein] dehydratase: IPV69_10850, IPV69_22170, IPV69_22180, IPV69_25555.
5. Enoylglutaryl-[acp] methyl ester => Glutaryl-[acp] methyl ester. Enoylglutaryl-[acp] methyl ester + NADPH + H+ <=> Glutaryl-[acp] methyl ester + NADP+ (R10118, EC 1.3.1.10). Catalysed by enoyl-[acyl-carrier protein] reductase I: IPV69_06605.
6. Glutaryl-[acp] methyl ester => 3-Ketopimeloyl-[acp] methyl ester. Glutaryl-[acp] methyl ester + Malonyl-[acyl-carrier protein] <=> 3-Ketopimeloyl-[acp] methyl ester + CO2 + Acyl-carrier protein (R10119, EC 2.3.1.179). Catalysed by 3-oxoacyl-[acyl-carrier-protein] synthase II: IPV69_02755, IPV69_06410, IPV69_10835, fabF, IPV69_22160, IPV69_22165.
7. 3-Ketopimeloyl-[acp] methyl ester => 3-Hydroxypimeloyl-[acp] methyl ester. 3-Ketopimeloyl-[acp] methyl ester + NADPH + H+ <=> 3-Hydroxypimeloyl-[acp] methyl ester + NADP+ (R10120, EC 1.1.1.100). Catalysed by 3-oxoacyl-[acyl-carrier protein] reductase: IPV69_07665, IPV69_12635, IPV69_13090, IPV69_14375, fabG.
8. 3-Hydroxypimeloyl-[acp] methyl ester => Enoylpimeloyl-[acp] methyl ester. 3-Hydroxypimeloyl-[acp] methyl ester <=> Enoylpimeloyl-[acp] methyl ester + H2O (R10121, EC 4.2.1.59). Catalysed by 3-hydroxyacyl-[acyl-carrier-protein] dehydratase: IPV69_10850, IPV69_22170, IPV69_22180, IPV69_25555.
9. Enoylpimeloyl-[acp] methyl ester => Pimeloyl-[acyl-carrier protein] methyl ester. Enoylpimeloyl-[acp] methyl ester + NADPH + H+ <=> Pimeloyl-[acyl-carrier protein] methyl ester + NADP+ (R10122, EC 1.3.1.10). Catalysed by enoyl-[acyl-carrier protein] reductase I: IPV69_06605.
10. Pimeloyl-[acyl-carrier protein] methyl ester => Pimeloyl-[acyl-carrier protein]. Reaction R09725. No gene is listed for this step.

Further reactions
* 8-Amino-7-(carboxyamino)nonanoate => Dethiobiotin. 8-Amino-7-(carboxyamino)nonanoate + ATP <=> Dethiobiotin + ADP + Orthophosphate (R12934, EC 6.3.3.3). Catalysed by dethiobiotin synthetase: bioD.
* Biotin => Biotinyl-5'-AMP. ATP + Biotin <=> Diphosphate + Biotinyl-5'-AMP (R01074, EC 6.3.4.15). Catalysed by BirA family transcriptional regulator, biotin operon repressor / biotin---[acetyl-CoA-carboxylase] ligase: IPV69_14725.
* Biotinyl-5'-AMP => Holo-[carboxylase]. Biotinyl-5'-AMP + Apo-[carboxylase] <=> AMP + Holo-[carboxylase] (R05145, EC 6.3.4.15). Catalysed by BirA family transcriptional regulator, biotin operon repressor / biotin---[acetyl-CoA-carboxylase] ligase: IPV69_14725.

Compounds on the reference map, across all species
L-Lysine; Urea; Biotin; 7,8-Diaminononanoate; Pimeloyl-CoA; 8-Amino-7-oxononanoate; Malonyl-[acyl-carrier protein]; Biotinyl-CoA; Dethiobiotin; Pimelate; Biocytin; Biotinyl-5'-AMP; Holo-[carboxylase]; Malonyl-[acp] methyl ester; Pimeloyl-[acyl-carrier protein]; Pimeloyl-[acyl-carrier protein] methyl ester; 3-Ketoglutaryl-[acp] methyl ester; 3-Hydroxyglutaryl-[acp] methyl ester; Enoylglutaryl-[acp] methyl ester; Glutaryl-[acp] methyl ester; 3-Ketopimeloyl-[acp] methyl ester; 3-Hydroxypimeloyl-[acp] methyl ester; Enoylpimeloyl-[acp] methyl ester; Bisnorbiotin; Tetranorbiotin; Biotin sulfoxide; Biotin sulfone; Long-chain acyl-[acyl-carrier protein]; 8-Amino-7-(carboxyamino)nonanoate

Modules complete in this genome
* Biotin biosynthesis, pimeloyl-ACP/CoA => biotin (M00123)

Related pathways
* Fatty acid biosynthesis; Lysine degradation
